Lysine metabolism in Roseovarius halotolerans CECT 8110
Subsystem of EMBL GEMs Roseovarius halotolerans CECT 8110, a genome-scale metabolic model of Roseovarius halotolerans CECT 8110. It holds 16 reactions and 10 genes.
The model file names no subsystems; reactions are grouped by the subsystem or pathway that their identifiers have in BiGG, VMH, KEGG or MetaCyc, so a group may be only a fragment of its pathway.

1. Lysine oxygenase (LYSMO), EC 1.13.12.2
   L-Lysine + O2 -> CO2 + H+ + H2O + 5-Aminopentanamide  (cytosol)

2. APENTAMAH, EC 3.5.1.30
   H2O + 5-Aminopentanamide -> 5-Aminopentanoate + Ammonia  (cytosol)
   Genes: WP_085815780.1

3. 5-aminopentanoate:2-oxoglutarate aminotransferase (APTNAT), EC 2.6.1.48
   2-Oxoglutarate + 5-Aminopentanoate <-> L-Glutamate + 5-Oxopentanoate  (cytosol)

4. 2 aminoadipate transaminase (AATA), EC 2.6.1.39
   L-Glutamate + 2 Oxoadipate <-> 2-Oxoglutarate + L 2 Aminoadipate  (cytosol)

5. D Lysine2 oxoglutarate aminotransferase (DLYSOXGAT)
   2-Oxoglutarate + D-Lysine <-> D-Glutamate + 6-Amino-2-oxohexanoate  (cytosol)

6. PPD2CSPp spontaneous cyclization reaction (AOXHEXCYCL)
   6-Amino-2-oxohexanoate <-> H2O + Delta1-Piperideine-2-carboxylate  (cytosol)

7. L PipecolateNADP 2 oxidoreductase (1PPDCRc), EC 1.5.1.21
   H+ + NADPH + Delta1-Piperideine-2-carboxylate -> NADP+ + L-Pipecolate  (cytosol)
   Genes: WP_085818163.1

8. L Pipecolateoxygen 1 6 oxidoreductase (LPCOXc), EC 1.5.3.7
   O2 + L-Pipecolate -> H+ + Hydrogen peroxide + 2,3,4,5-Tetrahydropyridine-2-carboxylate  (cytosol)
   Genes: WP_085816660.1

9. AAPSAS (AADSACYCL), EC 1.2.1.31, 1.4.1.18
   H+ + H2O + 2,3,4,5-Tetrahydropyridine-2-carboxylate <-> L 2 Aminoadipate 6 semialdehyde  (cytosol)

10. L-aminoadipate-semialdehyde dehydrogenase (NADH) (AASAD3), EC 1.2.1.31
   H2O + NAD+ + L 2 Aminoadipate 6 semialdehyde -> 2 H+ + NADH + L 2 Aminoadipate  (cytosol)

11. Glutarate-semialdehyde:NAD+ oxidoreductase (OXPTNDH), EC 1.2.1.20
   H2O + NAD+ + 5-Oxopentanoate -> 2 H+ + NADH + Glutarate  (cytosol)
   Genes: WP_085815894.1 or WP_085818398.1 or WP_085818968.1

12. Glutaryl-CoA synthetase (GLCOAS), EC 6.2.1.6
   ATP + CoA + Glutarate -> ADP + Phosphate + Glutaryl-CoA  (cytosol)
   Genes: WP_085819108.1

13. Glutaryl-CoA dehydrogenase (citosol) (GLUTCOADHc), EC 1.3.99.7
   FAD + H+ + Glutaryl-CoA -> Crotonoyl-CoA + CO2 + FADH2  (cytosol)
   Genes: WP_085816661.1

14. Lysine racemase (LYSRC), EC 5.1.1.9
   L-Lysine <-> D-Lysine  (cytosol)

15. 2 Oxoadipatelipoamde 2 oxidoreductase decarboxylating and acceptor succinylating (OXOADLR), EC 1.2.4.2
   H+ + 2 Oxoadipate + Lipoamide -> CO2 + S-Glutaryldihydrolipoamide  (cytosol)
   Genes: WP_085819111.1

16. Glutaryl CoAdihydrolipoamide S succinyltransferase (GLCOASYNT), EC 2.3.1.61
   CoA + S-Glutaryldihydrolipoamide -> Dihydrolipoamide + Glutaryl-CoA  (cytosol)
   Genes: WP_085819110.1